Phenylalanine metabolism in Enterobacter asburiae LF7a
Subsystem of AGORA2 Enterobacter asburiae LF7a, a genome-scale metabolic model of Enterobacter asburiae LF7a, version 2.01. It holds 15 reactions and 28 genes.

1. 3-deoxy-D-arabino-heptulosonate 7-phosphate synthetase, EC 4.1.2.15
   D-Erythrose 4-phosphate + H2O + Phosphoenolpyruvate -> 2-Dehydro-3-deoxy-D-arabino-heptonate 7-phosphate + phosphate  (cytosol)
   Genes: (g.27062.CDS.3306 or g.27062.CDS.1702 or g.27062.CDS.1056) and unknown genes

2. 3-dehydroquinate synthase, EC 4.2.3.4
   2-Dehydro-3-deoxy-D-arabino-heptonate 7-phosphate -> 3-Dehydroquinate + phosphate  (cytosol)
   Genes: g.27062.CDS.4426

3. 3-dehydroquinate dehydratase, irreversible, EC 4.2.1.10
   3-Dehydroquinate -> 3-Dehydroshikimate + H2O  (cytosol)
   Genes: g.27062.CDS.4015

4. shikimate dehydrogenase, EC 1.1.1.25
   3-Dehydroshikimate + H+ + NADPH <-> NADP+ + Shikimate  (cytosol)
   Genes: g.27062.CDS.4206 or g.27062.CDS.197

5. shikimate kinase, EC 2.7.1.71
   ATP + Shikimate -> ADP + H+ + Shikimate 5-phosphate  (cytosol)
   Genes: 640513.3.1049_3.peg or 640513.3.4225_1.peg

6. 3-phosphoshikimate 1-carboxyvinyltransferase, EC 2.5.1.19
   Phosphoenolpyruvate + Shikimate 5-phosphate <-> 5-O-(1-Carboxyvinyl)-3-phosphoshikimate + phosphate  (cytosol)
   Genes: 640513.3.1584.peg

7. chorismate synthase, EC 4.2.3.5
   5-O-(1-Carboxyvinyl)-3-phosphoshikimate -> chorismate + phosphate  (cytosol)
   Genes: 640513.3.3202_9.peg

8. chorismate mutase, EC 5.4.99.5
   chorismate -> Prephenate  (cytosol)
   Genes: 640513.3.3456_10_13.peg or 640513.3.3458_10_23.peg

9. L-arogenate:2-oxoglutarate aminotransferase, EC 2.6.1.57
   L-Arogenate + Oxaloacetate <-> L-aspartate + Prephenate  (cytosol)
   Genes: 640513.3.1122_21.peg or 640513.3.1132_21.peg or 640513.3.1603_21.peg or 640513.3.2263_21.peg or 640513.3.2471_21.peg or 640513.3.2941_20.peg or 640513.3.3958_21.peg or 640513.3.453_16.peg or 640513.3.663_21.peg or 640513.3.664_21.peg or 640513.3.666_21.peg

10. prephenate dehydratase, EC 4.2.1.51
   H+ + Prephenate -> CO2 + H2O + keto-phenylpyruvate  (cytosol)
   Genes: 640513.3.3456_10_13.peg

11. Phenylalanine Transaminase, EC 2.6.1.1, 2.6.1.42, 2.6.1.5, 2.6.1.57, 2.6.1.58, 2.6.1.9
   2-Oxoglutarate + L-phenylalanine <-> L-glutamate + keto-phenylpyruvate  (cytosol)
   Genes: 640513.3.1122_21.peg or 640513.3.1132_21.peg or 640513.3.1603_21.peg or 640513.3.2263_21.peg or 640513.3.2471_21.peg or 640513.3.2941_20.peg or 640513.3.3958_21.peg or 640513.3.453_16.peg or 640513.3.663_21.peg or 640513.3.664_21.peg or 640513.3.666_21.peg

12. L-Phenylalanine Carboxy-Lyase, EC 4.1.1.28, 4.1.1.53
   H+ + L-phenylalanine -> CO2 + 2-phenylethanamine  (cytosol)
   Genes: g.27062.CDS.4109

13. Quinate:pyrroloquinoline-quinone 5-oxidoreductase, EC 1.1.99.25
   Pyrroloquinoline-quinone + Quinate -> 3-Dehydroquinate + Reduced pyrroloquinoline-quinone  (cytosol)
   Genes: g.27062.CDS.2101

14. Phenylacetaldehyde:NAD+ Oxidoreductase Phenylalanine Metabolism Styrene Degradation, EC 1.2.1.5
   H2O + NAD+ + phenylacetaldehyde -> 2 H+ + NADH + phenylacetate  (cytosol)
   Genes: g.27062.CDS.2399

15. Phenylacetate Coenzyme A Ligase, EC 6.2.1.30
   ATP + CoA + phenylacetate -> AMP + phenylacetyl-CoA(4-) + Diphosphate  (cytosol)
   Genes: g.27062.CDS.2565

Genes: 640513.3.3456_10_13.peg, 640513.3.3458_10_23.peg, 640513.3.3202_9.peg, g.27062.CDS.3306, g.27062.CDS.1702, g.27062.CDS.1056, g.27062.CDS.4426, g.27062.CDS.4015, 640513.3.1122_21.peg, 640513.3.1132_21.peg, 640513.3.1603_21.peg, 640513.3.2263_21.peg, 640513.3.2471_21.peg, 640513.3.2941_20.peg, 640513.3.3958_21.peg, 640513.3.453_16.peg, 640513.3.663_21.peg, 640513.3.664_21.peg, 640513.3.666_21.peg, g.27062.CDS.2565, g.27062.CDS.4109, 640513.3.1584.peg, g.27062.CDS.2101, g.27062.CDS.4206, g.27062.CDS.197, 640513.3.1049_3.peg, 640513.3.4225_1.peg, g.27062.CDS.2399